# Fluorobenzoate degradation - Planococcus sp. Y42
KEGG pathway pmar00364
Organism: Planococcus sp. Y42 (Prokaryotes > Bacteria > Bacilli > Planococcus)
Projected from a reference pathway through KEGG orthologs, so not all of it need apply to this organism.
Class: Metabolism > Xenobiotics biodegradation and metabolism

[Reactions]
* 3-Fluorocatechol => 2-Fluoro-cis,cis-muconate. 3-Fluorocatechol + Oxygen <=> 2-Fluoro-cis,cis-muconate (R08114, EC 1.13.11.1). Catalysed by catechol 1,2-dioxygenase: B0X71_17070.
* 4-Fluorocatechol => 3-Fluoro-cis,cis-muconate. 4-Fluorocatechol + Oxygen <=> 3-Fluoro-cis,cis-muconate (R08115, EC 1.13.11.1). Catalysed by catechol 1,2-dioxygenase: B0X71_17070.
* 3-Fluoro-cis,cis-muconate <=> 4-Fluoromuconolactone (R08116, EC 5.5.1.1). Catalysed by muconate cycloisomerase: B0X71_17040.
